# Aminoacyl-tRNA biosynthesis - Gemella sp. oral taxon 928
KEGG pathway got00970
Organism: Gemella sp. oral taxon 928 (Prokaryotes > Bacteria > Bacilli > Gemella)
The steps and any description are KEGG's general ones. This genome's genes are matched to them by orthology.
Class: Genetic Information Processing > Translation

Reactions
  L-Tyrosine => L-Tyrosyl-tRNA(Tyr). ATP + L-Tyrosine + tRNA(Tyr) <=> AMP + Diphosphate + L-Tyrosyl-tRNA(Tyr) (R02918, EC 6.1.1.1). Catalysed by tyrosyl-tRNA synthetase: AXE85_01270.
  L-Alanine => L-Alanyl-tRNA. ATP + L-Alanine + tRNA(Ala) <=> AMP + Diphosphate + L-Alanyl-tRNA (R03038, EC 6.1.1.7). Catalysed by alanyl-tRNA synthetase: alaS (AXE85_05385).
  L-Arginine => L-Arginyl-tRNA(Arg). ATP + L-Arginine + tRNA(Arg) <=> AMP + Diphosphate + L-Arginyl-tRNA(Arg) (R03646, EC 6.1.1.19). Catalysed by arginyl-tRNA synthetase: argS (AXE85_02005).
  L-Asparagine => L-Asparaginyl-tRNA(Asn). ATP + L-Asparagine + tRNA(Asn) <=> AMP + Diphosphate + L-Asparaginyl-tRNA(Asn) (R03648, EC 6.1.1.22). Catalysed by asparaginyl-tRNA synthetase: asnC (AXE85_04890).
  L-Asparaginyl-tRNA(Asn) => L-Aspartyl-tRNA(Asn). L-Asparaginyl-tRNA(Asn) + L-Glutamate + Orthophosphate + ADP <=> L-Aspartyl-tRNA(Asn) + L-Glutamine + ATP + H2O (R04212, EC 6.3.5.6). Catalysed by aspartyl-tRNA(Asn)/glutamyl-tRNA(Gln) amidotransferase subunit A: gatA (AXE85_06420); aspartyl-tRNA(Asn)/glutamyl-tRNA(Gln) amidotransferase subunit B: AXE85_06415; aspartyl-tRNA(Asn)/glutamyl-tRNA(Gln) amidotransferase subunit C: AXE85_06425.
  L-Cysteine => L-Cysteinyl-tRNA(Cys). ATP + L-Cysteine + tRNA(Cys) <=> AMP + Diphosphate + L-Cysteinyl-tRNA(Cys) (R03650, EC 6.1.1.16). Catalysed by cysteinyl-tRNA synthetase: AXE85_06555.
  L-Glutamate => L-Glutamyl-tRNA(Gln). ATP + L-Glutamate + tRNA(Gln) <=> AMP + Diphosphate + L-Glutamyl-tRNA(Gln) (R03651, EC 6.1.1.24). Catalysed by nondiscriminating glutamyl-tRNA synthetase: AXE85_02470.
  Glutaminyl-tRNA => L-Glutamyl-tRNA(Gln). Glutaminyl-tRNA + L-Glutamate + Orthophosphate + ADP <=> L-Glutamyl-tRNA(Gln) + L-Glutamine + ATP + H2O (R03905, EC 6.3.5.7). Catalysed by aspartyl-tRNA(Asn)/glutamyl-tRNA(Gln) amidotransferase subunit A: gatA; aspartyl-tRNA(Asn)/glutamyl-tRNA(Gln) amidotransferase subunit B: AXE85_06415; aspartyl-tRNA(Asn)/glutamyl-tRNA(Gln) amidotransferase subunit C: AXE85_06425.
  Glycine => Glycyl-tRNA(Gly). ATP + Glycine + tRNA(Gly) <=> AMP + Diphosphate + Glycyl-tRNA(Gly) (R03654, EC 6.1.1.14). Catalysed by glycyl-tRNA synthetase: AXE85_04170.
  L-Histidine => L-Histidyl-tRNA(His). ATP + L-Histidine + tRNA(His) <=> AMP + Diphosphate + L-Histidyl-tRNA(His) (R03655, EC 6.1.1.21). Catalysed by histidyl-tRNA synthetase: AXE85_06730.
  L-Isoleucine => L-Isoleucyl-tRNA(Ile). ATP + L-Isoleucine + tRNA(Ile) <=> AMP + Diphosphate + L-Isoleucyl-tRNA(Ile) (R03656, EC 6.1.1.5). Catalysed by isoleucyl-tRNA synthetase: ileS (AXE85_03580).
  L-Leucine => L-Leucyl-tRNA. ATP + L-Leucine + tRNA(Leu) <=> AMP + Diphosphate + L-Leucyl-tRNA (R03657, EC 6.1.1.4). Catalysed by leucyl-tRNA synthetase: AXE85_00380.
  L-Lysine => L-Lysyl-tRNA. ATP + L-Lysine + tRNA(Lys) <=> AMP + Diphosphate + L-Lysyl-tRNA (R03658, EC 6.1.1.6). Catalysed by lysyl-tRNA synthetase, class II: AXE85_07085.
  L-Methionine => L-Methionyl-tRNA. ATP + L-Methionine + tRNA(Met) <=> AMP + Diphosphate + L-Methionyl-tRNA (R03659, EC 6.1.1.10). Catalysed by methionyl-tRNA synthetase: AXE85_02150.
  L-Methionyl-tRNA + 10-Formyltetrahydrofolate <=> Tetrahydrofolate + N-Formylmethionyl-tRNA (R03940, EC 2.1.2.9). Catalysed by methionyl-tRNA formyltransferase: AXE85_04725.
  L-Phenylalanine => L-Phenylalanyl-tRNA(Phe). ATP + L-Phenylalanine + tRNA(Phe) <=> AMP + Diphosphate + L-Phenylalanyl-tRNA(Phe) (R03660, EC 6.1.1.20). Catalysed by phenylalanyl-tRNA synthetase alpha chain: pheS (AXE85_05265); phenylalanyl-tRNA synthetase beta chain: AXE85_05260.
  L-Proline => L-Prolyl-tRNA(Pro). ATP + L-Proline + tRNA(Pro) <=> AMP + Diphosphate + L-Prolyl-tRNA(Pro) (R03661, EC 6.1.1.15). Catalysed by prolyl-tRNA synthetase: AXE85_08000.
  L-Serine => L-Seryl-tRNA(Ser). ATP + L-Serine + tRNA(Ser) <=> AMP + Diphosphate + L-Seryl-tRNA(Ser) (R03662, EC 6.1.1.11). Catalysed by seryl-tRNA synthetase: AXE85_02380.
  L-Threonine => L-Threonyl-tRNA(Thr). ATP + L-Threonine + tRNA(Thr) <=> AMP + Diphosphate + L-Threonyl-tRNA(Thr) (R03663, EC 6.1.1.3). Catalysed by threonyl-tRNA synthetase: AXE85_06380.
  L-Tryptophan => L-Tryptophanyl-tRNA(Trp). ATP + L-Tryptophan + tRNA(Trp) <=> AMP + Diphosphate + L-Tryptophanyl-tRNA(Trp) (R03664, EC 6.1.1.2). Catalysed by tryptophanyl-tRNA synthetase: AXE85_06840.
  L-Valine => L-Valyl-tRNA(Val). ATP + L-Valine + tRNA(Val) <=> AMP + Diphosphate + L-Valyl-tRNA(Val) (R03665, EC 6.1.1.9). Catalysed by valyl-tRNA synthetase: valS (AXE85_06660).
  L-Aspartate => L-Aspartyl-tRNA(Asp). tRNA(Asp) + L-Aspartate + ATP <=> L-Aspartyl-tRNA(Asp) + Diphosphate + AMP (R05577, EC 6.1.1.12). Catalysed by aspartyl-tRNA synthetase: aspS (AXE85_06725).
  L-Glutamate => L-Glutamyl-tRNA(Glu). tRNA(Glu) + L-Glutamate + ATP <=> L-Glutamyl-tRNA(Glu) + Diphosphate + AMP (R05578, EC 6.1.1.24). Catalysed by nondiscriminating glutamyl-tRNA synthetase: AXE85_02470.
  L-Serine => L-Seryl-tRNA(Sec). ATP + L-Serine + tRNA(Sec) <=> AMP + Diphosphate + L-Seryl-tRNA(Sec) (R08218, EC 6.1.1.11). Catalysed by seryl-tRNA synthetase: AXE85_02380.
  L-Seryl-tRNA(Sec) => L-Selenocysteinyl-tRNA(Sec). L-Seryl-tRNA(Sec) + Selenophosphoric acid <=> L-Selenocysteinyl-tRNA(Sec) + Orthophosphate (R08219, EC 2.9.1.1). Catalysed by L-seryl-tRNA(Ser) seleniumtransferase: AXE85_07665.

Other genes on the map
  AXE85_01405: tRNA-Ala [K14218]
  AXE85_01460: tRNA-Ala [K14218]
  AXE85_01450: tRNA-Arg [K14219]
  AXE85_03440: tRNA-Arg [K14219]
  AXE85_03190: tRNA-Asn [K14220]
  AXE85_06700: tRNA-Asn [K14220]
  AXE85_01485: tRNA-Asp [K14221]
  AXE85_03175: tRNA-Asp [K14221]
  AXE85_05870: tRNA-Cys [K14222]
  AXE85_06680: tRNA-Gln [K14223]
  AXE85_03180: tRNA-Glu [K14224]
  AXE85_06670: tRNA-Glu [K14224]
  AXE85_06695: tRNA-Glu [K14224]
  AXE85_00710: tRNA-Gly [K14225]
  AXE85_01440: tRNA-Gly [K14225]
  AXE85_02635: tRNA-Gly [K14225]
  AXE85_03165: tRNA-His [K14226]
  AXE85_05875: tRNA-His [K14226]
  AXE85_01400: tRNA-Ile [K14227]
  AXE85_01435: tRNA-Leu [K14228]
  AXE85_01445: tRNA-Leu [K14228]
  AXE85_01910: tRNA-Leu [K14228]
  AXE85_01430: tRNA-Lys [K14229]
  AXE85_06675: tRNA-Lys [K14229]
  AXE85_01465: tRNA-Met [K14230]
  AXE85_01470: tRNA-Met [K14230]
  AXE85_01480: tRNA-Met [K14230]
  AXE85_01490: tRNA-Phe [K14231]
  AXE85_03170: tRNA-Phe [K14231]
  AXE85_01455: tRNA-Pro [K14232]
  AXE85_01475: tRNA-Ser [K14233]
  AXE85_03185: tRNA-Ser [K14233]
  AXE85_00475: tRNA-Thr [K14234]
  AXE85_01425: tRNA-Thr [K14234]
  AXE85_01495: tRNA-Thr [K14234]
  AXE85_01505: tRNA-Trp [K14235]
  AXE85_01500: tRNA-Tyr [K14236]
  AXE85_06685: tRNA-Tyr [K14236]
  AXE85_01420: tRNA-Val [K14237]
  AXE85_06690: tRNA-Val [K14237]
  AXE85_06895: tRNA-Sec [K14238]
